Pathway: RNA polymerase - Curtobacterium citreum
KEGG pathway ccit03020
Organism: Curtobacterium citreum (Prokaryotes > Bacteria > Actinomycetota > Curtobacterium)
Derived from the reference map by orthology, which does not show that the pathway is active here.
Class: Genetic Information Processing > Transcription

Genes:
  rpoB (QPK07_15735): DNA-directed RNA polymerase subunit beta [K03043; EC 2.7.7.6]
  QPK07_15730: DNA-directed RNA polymerase subunit beta' [K03046; EC 2.7.7.6]
  QPK07_15480: DNA-directed RNA polymerase subunit alpha [K03040; EC 2.7.7.6]
  rpoZ (QPK07_09195): DNA-directed RNA polymerase subunit omega [K03060; EC 2.7.7.6]
